# Nutrient uptake > sulfur assimilation > sulfate assimilation

Organism: Zoysia japonica ssp. nagirizaki
Source: MapMan bin assignment (PLAZA 5.0)

Nutrient uptake > sulfur assimilation > sulfate assimilation > ATP sulfurylase (APS) (3):
Zjn_sc00013.1.g04030.1.sm.mkhc Zjn_sc00014.1.g03810.1.sm.mkhc Zjn_sc00172.1.g00180.1.sm.mk

Nutrient uptake > sulfur assimilation > sulfate assimilation > adenosine phosphosulfate kinase (APK) (2):
- Zjn_sc00002.1.g11170.1.es.mkhc
- Zjn_sc00192.1.g00120.1.sm.mkhc

Nutrient uptake > sulfur assimilation > sulfate assimilation > (phospho)adenosine phosphosulfate reductase (APR) (2):
- Zjn_sc00001.1.g08900.1.sm.mkhc
- Zjn_sc00060.1.g00740.1.am.mkhc

Nutrient uptake > sulfur assimilation > sulfate assimilation > Fd-dependent sulfite reductase (SIR) (1):
Zjn_sc00027.1.g05500.1.sm.mkhc

Identifier: 25.2.1
Parent bin: Nutrient uptake > sulfur assimilation
Child terms with annotated genes: Nutrient uptake > sulfur assimilation > sulfate assimilation > ATP sulfurylase (APS) (3); Nutrient uptake > sulfur assimilation > sulfate assimilation > adenosine phosphosulfate kinase (APK) (2); Nutrient uptake > sulfur assimilation > sulfate assimilation > (phospho)adenosine phosphosulfate reductase (APR) (2); Nutrient uptake > sulfur assimilation > sulfate assimilation > Fd-dependent sulfite reductase (SIR) (1)
